One subsystem of EMBL GEMs Moraxella oblonga NBRC 102422, a genome-scale metabolic model of Moraxella oblonga NBRC 102422: 54 reactions and 2 genes.
The model file names no subsystems; reactions are grouped by the subsystem or pathway that their identifiers have in BiGG, VMH, KEGG or MetaCyc, so a group may be only a fragment of its pathway.

- Acetate [extracellular space] <-> Acetate [periplasm]. Acetate transport via diffusion (extracellular to periplasm), encoded by WP_066803323.1.
- Adenine [extracellular space] <-> Adenine [periplasm]. Adenine transport via diffusion (extracellular to periplasm), no gene assigned.
- L-Alanine [extracellular space] <-> L-Alanine [periplasm]. L-alanine transport via diffusion (extracellular to periplasm), no gene assigned.
- L-Asparagine [extracellular space] <-> L-Asparagine [periplasm]. L-asparagine transport via diffusion (extracellular to periplasm), no gene assigned.
- Butyrate (n-C4:0) [extracellular space] <-> Butyrate (n-C4:0) [periplasm]. Butyrate transport via diffusion (extracellular to periplasm), encoded by WP_066803323.1.
- Calcium [extracellular space] <-> Calcium [periplasm]. Calcium (Ca+2) transport via diffusion (extracellular to periplasm) (EC 3.6.3.8), encoded by WP_066803323.1.
- Choline [extracellular space] <-> Choline [periplasm]. Choline transport via diffusion (extracellular to periplasm), no gene assigned.
- Chloride [extracellular space] <-> Chloride [periplasm]. Chloride (Cl-1) transport via diffusion (extracellular to periplasm), encoded by WP_066803323.1.
- CO2 [extracellular space] <-> CO2 [periplasm]. CO2 transport via diffusion (extracellular to periplasm), encoded by WP_066803323.1.
- Cu2+ [extracellular space] <-> Cu2+ [periplasm]. Copper (Cu+2) transport via diffusion (extracellular to periplasm), encoded by WP_066803323.1.
- Decanoate (n-C10:0) [extracellular space] <-> Decanoate (n-C10:0) [periplasm]. Decanoate transport via diffusion (extracellular to periplasm), no gene assigned.
- D-Serine [extracellular space] <-> D-Serine [periplasm]. D-serine transport via diffusion (extracellular to periplasm), no gene assigned.
- Ethanol [extracellular space] <-> Ethanol [periplasm]. Ethanol transport via diffusion (extracellular to periplasm), encoded by WP_066803323.1.
- Fe2+ [extracellular space] <-> Fe2+ [periplasm]. Iron (II) transport via diffusion (extracellular to periplasm), encoded by WP_066803323.1.
- Fe3+ [extracellular space] <-> Fe3+ [periplasm]. Iron (III) transport via diffusion (extracellular to periplasm), encoded by WP_066803323.1.
- Ferrioxamine-G [extracellular space] <-> Ferrioxamine-G [periplasm]. Ferrioxamine G transport via diffusion extracellular to periplasm, no gene assigned.
- Formate [extracellular space] <-> Formate [periplasm]. Formate transport via diffusion (extracellular to periplasm), encoded by WP_066803323.1.
- Sn-Glycero-3-phosphoethanolamine [extracellular space] <-> Sn-Glycero-3-phosphoethanolamine [periplasm]. Glycero-3-phosphoethanolamine transport via diffusion (extracellular to periplasm), no gene assigned.
- Glycerophosphoglycerol [extracellular space] <-> Glycerophosphoglycerol [periplasm]. Glycerophoglycerol transport via diffusion (extracellular to periplasm), no gene assigned.
- D-Glucuronate [extracellular space] <-> D-Glucuronate [periplasm]. D-glucuronat transport via diffusion (extracellular to periplasm), encoded by WP_066803323.1.
- Glycerol 3-phosphate [extracellular space] <-> Glycerol 3-phosphate [periplasm]. Glycerol-3-phosphate transport via diffusion (extracellular to periplasm), no gene assigned.
- Glycerol [extracellular space] <-> Glycerol [periplasm]. Glycerol transport via diffusion (extracellular to periplasm), encoded by WP_066803323.1.
- Glycine [extracellular space] <-> Glycine [periplasm]. Glycine transport via diffusion (extracellular to periplasm), no gene assigned.
- Reduced glutathione [extracellular space] <-> Reduced glutathione [periplasm]. Glutathione transport via diffusion (extracellular to periplasm), no gene assigned.
- H2O [extracellular space] <-> H2O [periplasm]. H2O transport via diffusion (extracellular to periplasm), encoded by WP_066803323.1 or WP_066805758.1 (can also be spontaneous).
- H2 [extracellular space] <-> H2 [periplasm]. Hydrogen transport via diffusion (extracellular to periplasm), encoded by WP_066803323.1.
- H+ [extracellular space] <-> H+ [periplasm]. Proton transport via diffusion (extracellular to periplasm), encoded by WP_066803323.1.
- Hypoxanthine [extracellular space] <-> Hypoxanthine [periplasm]. Hypoxanthine transport via diffusion (extracellular to periplasm), encoded by WP_066803323.1.
- L-Isoleucine [extracellular space] <-> L-Isoleucine [periplasm]. L-isoleucine transport via diffusion (extracellular to periplasm), encoded by WP_066803323.1.
- Potassium [extracellular space] <-> Potassium [periplasm]. Potassium transport via diffusion (extracellular to periplasm), encoded by WP_066803323.1.
- L-alanine-L-glutamate [extracellular space] <-> L-alanine-L-glutamate [periplasm]. L-alanyl-L-glutamate transport via diffusion (extracellular to periplasm), no gene assigned.
- L-Leucine [extracellular space] <-> L-Leucine [periplasm]. L-leucine transport via diffusion (extracellular to periplasm), encoded by WP_066803323.1.
- L-Lysine [extracellular space] <-> L-Lysine [periplasm]. L-lysine transport via diffusion (extracellular to periplasm), encoded by WP_066803323.1.
- Methanol [extracellular space] <-> Methanol [periplasm]. Methanol transport via diffusion (extracellular to periplasm), encoded by WP_066803323.1.
- Magnesium [extracellular space] <-> Magnesium [periplasm]. Magnesium (Mg+2) transport via diffusion (extracellular to periplasm), encoded by WP_066803323.1.
- Mn2+ [extracellular space] <-> Mn2+ [periplasm]. Manganese (Mn+2) transport via diffusion (extracellular to periplasm), encoded by WP_066803323.1.
- Methanesulfonate [extracellular space] <-> Methanesulfonate [periplasm]. Methanesulfonate transport via diffusion (extracellular to periplasm), encoded by WP_066803323.1.
- Nitrous oxide [extracellular space] <-> Nitrous oxide [periplasm]. Nitrious oxide transport via diffusion (extracellular to periplasm), no gene assigned.
- Sodium [extracellular space] <-> Sodium [periplasm]. Sodium transport via diffusion (extracellular to periplasm), encoded by WP_066803323.1.
- Ammonium [extracellular space] <-> Ammonium [periplasm]. Ammonia transport via diffusion (extracellular to periplasm), encoded by WP_066803323.1 (can also be spontaneous).
- Nickel [extracellular space] <-> Nickel [periplasm]. Nickel transport via diffusion (extracellular to periplasm), encoded by WP_066803323.1.
- Nitrite [extracellular space] <-> Nitrite [periplasm]. Nitrite transport via diffusion (extracellular to periplasm), encoded by WP_066803323.1.
- Nitrate [extracellular space] <-> Nitrate [periplasm]. Nitrate transport via diffusion (extracellular to periplasm), encoded by WP_066803323.1.
- Octanoate (n-C8:0) [extracellular space] <-> Octanoate (n-C8:0) [periplasm]. Octanoate transport via diffusion (extracellular to periplasm), no gene assigned.
- Phosphate [extracellular space] <-> Phosphate [periplasm]. Phosphate transport via diffusion (extracellular to periplasm), encoded by WP_066803323.1.
- (R)-Pantothenate [extracellular space] <-> (R)-Pantothenate [periplasm]. Pantothenate transport via diffusion (extracellular to periplasm), no gene assigned.
- L-Prolinylglycine [extracellular space] <-> L-Prolinylglycine [periplasm]. L-Prolinylglycine transport via diffusion (extracellular to periplasm), no gene assigned.
- Pyruvate [extracellular space] <-> Pyruvate [periplasm]. Pyruvate transport via diffusion (extracellular to periplasm), encoded by WP_066803323.1.
- L-Serine [extracellular space] <-> L-Serine [periplasm]. L-serine transport via diffusion (extracellular to periplasm), no gene assigned.
- Taurine [extracellular space] <-> Taurine [periplasm]. Taurine transport via diffusion (extracellular to periplasm), encoded by WP_066803323.1.
- Thiosulfate [extracellular space] <-> Thiosulfate [periplasm]. Thiosulfate transport via diffusion (extracellular to periplasm), encoded by WP_066803323.1.
- Uracil [extracellular space] <-> Uracil [periplasm]. Uracil transport via diffusion (extracellular to periplasm), no gene assigned.
- L-Valine [extracellular space] <-> L-Valine [periplasm]. L-valine transport via diffusion (extracellular to periplasm), encoded by WP_066803323.1.
- Zinc [extracellular space] <-> Zinc [periplasm]. Zinc (Zn+2) transport via diffusion (extracellular to periplasm), encoded by WP_066803323.1.

Genes: WP_066803323.1, WP_066805758.1

Subsystem: Transport, Outer Membrane Porin